Organism: Prevotella heparinolytica. Proteins placed by automatic annotation (unreviewed entries).

Sub-pathway: cob(II)yrinate a,c-diamide from sirohydrochlorin (anaerobic route)
Step 6 of 10: cobalt-precorrin-5B (C(1))-methyltransferase (EC 2.1.1.195). Genes: cbiD (EII33_07965, A0A3P2A5W5)
  Co-precorrin-5B + S-adenosyl-L-methionine = Co-precorrin-6A + S-adenosyl-L-homocysteine [RHEA:26285]

Sub-pathway: adenosylcobalamin from cob(II)yrinate a,c-diamide
Step 2 of 7: corrinoid adenosyltransferase (EC 2.5.1.17). Genes: EII33_11545 (A0A3P2A398), EII33_04235 (A0A3P2AFE6)
  2 cob(II)yrinate a,c diamide + reduced [electron-transfer flavoprotein] + 2 ATP = 2 adenosylcob(III)yrinate a,c-diamide + 2 triphosphate + oxidized [electron-transfer flavoprotein] + 3 H(+) [RHEA:11528]
  2 cob(II)alamin + reduced [electron-transfer flavoprotein] + 2 ATP = 2 adenosylcob(III)alamin + 2 triphosphate + oxidized [electron-transfer flavoprotein] + 3 H(+) [RHEA:28671]
Step 5 of 7: adenosylcobinamide-phosphate guanylyltransferase (EC 2.7.7.62); adenosylcobinamide kinase (EC 2.7.1.156). Genes: EII33_08280 (A0A3P2AA28)
  adenosylcob(III)inamide phosphate + GTP + H(+) = adenosylcob(III)inamide-GDP + diphosphate [RHEA:22712]
  adenosylcob(III)inamide + GTP = adenosylcob(III)inamide phosphate + GDP + H(+) [RHEA:15765]
  adenosylcob(III)inamide + ATP = adenosylcob(III)inamide phosphate + ADP + H(+) [RHEA:15769]
Step 7 of 7: adenosylcobinamide-GDP ribazoletransferase (EC 2.7.8.26). Genes: cobS (EII33_08290, A0A3P2A674)
  alpha-ribazole 5'-phosphate + adenosylcob(III)inamide-GDP = adenosylcob(III)alamin 5'-phosphate + GMP + H(+) [RHEA:23560]
  alpha-ribazole + adenosylcob(III)inamide-GDP = adenosylcob(III)alamin + GMP + H(+) [RHEA:16049]

Not placed at a step:
Other members. Genes: cobJ (EII33_07950, A0A3P2A654), cobD (EII33_07875, A0A3P2A780), cbiE (EII33_07955, A0A3P2A9B1), cobQ (EII33_07865, A0A3P2AB49)

Pathway: adenosylcobalamin biosynthesis (cofactor biosynthesis) in Prevotella heparinolytica.
